Regulon: Scf00027.g3470 targets
Species: Utricularia gibba
Database: PlantRegMap
Method: promoter motif matches that lie in conserved elements or pass the FunTFBS conservation filter

Targets with a functional binding site (FunTFBS) (5):
Scf00042.g4813, Scf00089.g7886, Scf00160.g11052, Scf00340.g15818, Scf00549.g19331

Targets with a motif in a conserved element (26):
Scf00001.g266, Scf00002.g570, Scf00028.g3544, Scf00028.g3545, Scf00029.g3634, Scf00032.g4001, Scf00046.g5182, Scf00060.g6209, Scf00122.g9555, Scf00127.g9788, Scf00198.g12256, Scf00297.g14963, Scf00316.g15342, Scf00353.g16096, Scf00354.g16134, Scf00393.g16861, Scf00398.g16979, Scf00454.g17958, Scf00532.g19104, Scf00580.g19721, Scf00599.g19925, Scf00698.g20923, Scf00750.g21410, Scf00750.g21411, Scf00800.g21873,
Scf01239.g24271
